Organism: Cohnella candidum 18JY8-7, genome GCF_003713065.1 (Bacilli); 10 of 11 orthologous groups of one pathway present.

- IlvA, Threonine deaminase (COG1171; EC 4.3.1.19): EAV92_RS22525 (WP_123043163.1, 422 aa)
- IlvB, Acetolactate synthase large subunit (COG0028; EC 2.2.1.6): EAV92_RS07275 (WP_241158467.1, 536 aa), EAV92_RS14220 (WP_123041719.1, 581 aa), EAV92_RS16960 (WP_241158299.1, 578 aa)
- IlvH, Acetolactate synthase small subunit (COG0440; EC 2.2.1.6): EAV92_RS14215 (WP_123041718.1, 160 aa), EAV92_RS16965 (WP_123042185.1, 159 aa)
- IlvC, Ketol-acid reductoisomerase (COG0059; EC 1.1.1.86): EAV92_RS14210 (WP_123041717.1, 330 aa)
- IlvD, Dihydroxyacid dehydratase (COG0129; EC 4.2.1.9): EAV92_RS03300 (WP_206424281.1, 562 aa)
- LeuA, Isopropylmalate synthase (COG0119; EC 2.3.3.13): EAV92_RS02605 (WP_123039635.1, 339 aa), EAV92_RS11460 (WP_241158511.1, 539 aa), EAV92_RS14120 (WP_123041700.1, 321 aa), EAV92_RS14205 (WP_123041716.1, 516 aa), EAV92_RS15100 (WP_123041870.1, 521 aa)
- LeuC, 3-isopropylmalate dehydratase large subunit (COG0065; EC 4.2.1.33): EAV92_RS08810 (WP_123040737.1, 473 aa)
- LeuD, 3-isopropylmalate dehydratase small subunit (COG0066; EC 4.2.1.33): EAV92_RS08805 (WP_123040736.1, 199 aa)
- IlvE, Branched-chain amino acid aminotransferase (COG0115; EC 2.6.1.42): EAV92_RS10275 (WP_123040996.1, 279 aa), EAV92_RS11815 (WP_123041275.1, 292 aa), EAV92_RS19945 (WP_123042721.1, 294 aa)
- AspB, Alanine aminotransferase (COG0436; EC 2.6.1.2): EAV92_RS01800 (WP_123039491.1, 432 aa), EAV92_RS04090 (WP_123039884.1, 417 aa), EAV92_RS08845 (WP_123040744.1, 393 aa), EAV92_RS13965 (WP_123041670.1, 396 aa), EAV92_RS14000 (WP_277424237.1, 398 aa)
Not found in this genome: TyrB (COG1448)

Pathway or system: Isoleucine, leucine, valine biosynthesis.
